A KEGG organism pathway
Organism: Winmispira thermophila DSM 6192 (Prokaryotes > Bacteria > Spirochaetota > Winmispira)
Projected from a reference pathway through KEGG orthologs, so not all of it need apply to this organism.

## Reactions
  UDP-N-acetyl-alpha-D-glucosamine => UDP-N-acetyl-3-(1-carboxyvinyl)-D-glucosamine. Phosphoenolpyruvate + UDP-N-acetyl-alpha-D-glucosamine <=> UDP-N-acetyl-3-(1-carboxyvinyl)-D-glucosamine + Orthophosphate (R00660, EC 2.5.1.7). Catalysed by UDP-N-acetylglucosamine 1-carboxyvinyltransferase: STHERM_c00510.
  UDP-N-acetylmuramate => UDP-N-acetylmuramoyl-L-alanine. ATP + UDP-N-acetylmuramate + L-Alanine <=> ADP + Orthophosphate + UDP-N-acetylmuramoyl-L-alanine (R03193, EC 6.3.2.8). Catalysed by UDP-N-acetylmuramate--alanine ligase: STHERM_c12250.
  UDP-N-acetylmuramoyl-L-alanine => UDP-N-acetylmuramoyl-L-alanyl-D-glutamate. ATP + UDP-N-acetylmuramoyl-L-alanine + D-Glutamate <=> ADP + Orthophosphate + UDP-N-acetylmuramoyl-L-alanyl-D-glutamate (R02783, EC 6.3.2.9). Catalysed by UDP-N-acetylmuramoylalanine--D-glutamate ligase: STHERM_c03310.
  UDP-N-acetylmuramoyl-L-alanyl-gamma-D-glutamyl-L-lysine + D-Alanyl-D-alanine => UDPMurNAc(oyl-L-Ala-D-gamma-Glu-L-Lys-D-Ala-D-Ala). ATP + UDP-N-acetylmuramoyl-L-alanyl-gamma-D-glutamyl-L-lysine + D-Alanyl-D-alanine <=> ADP + Orthophosphate + UDPMurNAc(oyl-L-Ala-D-gamma-Glu-L-Lys-D-Ala-D-Ala) (R04573, EC 6.3.2.10). Catalysed by UDP-N-acetylmuramoyl-tripeptide--D-alanyl-D-alanine ligase: STHERM_c08940.
  UDPMurNAc(oyl-L-Ala-D-gamma-Glu-L-Lys-D-Ala-D-Ala) + di-trans,poly-cis-Undecaprenyl phosphate => MurAc(oyl-L-Ala-D-gamma-Glu-L-Lys-D-Ala-D-Ala)-diphospho-undecaprenol. UDPMurNAc(oyl-L-Ala-D-gamma-Glu-L-Lys-D-Ala-D-Ala) + di-trans,poly-cis-Undecaprenyl phosphate <=> UMP + MurAc(oyl-L-Ala-D-gamma-Glu-L-Lys-D-Ala-D-Ala)-diphospho-undecaprenol (R05629, EC 2.7.8.13). Catalysed by phospho-N-acetylmuramoyl-pentapeptide-transferase: STHERM_c08950.
  MurAc(oyl-L-Ala-D-gamma-Glu-L-Lys-D-Ala-D-Ala)-diphospho-undecaprenol => Undecaprenyl-diphospho-N-acetylmuramoyl-(N-acetylglucosamine)-L-alanyl-gamma-D-glutamyl-L-lysyl-D-alanyl-D-alanine. MurAc(oyl-L-Ala-D-gamma-Glu-L-Lys-D-Ala-D-Ala)-diphospho-undecaprenol + UDP-N-acetyl-alpha-D-glucosamine <=> Undecaprenyl-diphospho-N-acetylmuramoyl-(N-acetylglucosamine)-L-alanyl-gamma-D-glutamyl-L-lysyl-D-alanyl-D-alanine + UDP (R05662, EC 2.4.1.227). Catalysed by UDP-N-acetylglucosamine--N-acetylmuramyl-(pentapeptide) pyrophosphoryl-undecaprenol N-acetylglucosamine transferase: STHERM_c05390.
  UDP-N-acetylmuramoyl-L-alanyl-D-glutamate => UDP-N-acetylmuramoyl-L-alanyl-gamma-D-glutamyl-meso-2,6-diaminopimelate. ATP + UDP-N-acetylmuramoyl-L-alanyl-D-glutamate + meso-2,6-Diaminoheptanedioate <=> ADP + Orthophosphate + UDP-N-acetylmuramoyl-L-alanyl-gamma-D-glutamyl-meso-2,6-diaminopimelate (R02788, EC 6.3.2.13). Catalysed by UDP-N-acetylmuramoyl-L-alanyl-D-glutamate--2,6-diaminopimelate ligase: STHERM_c17550.
  UDP-N-acetylmuramoyl-L-alanyl-gamma-D-glutamyl-meso-2,6-diaminopimelate + D-Alanyl-D-alanine => UDP-N-acetylmuramoyl-L-alanyl-D-glutamyl-6-carboxy-L-lysyl-D-alanyl-D-alanine. ATP + UDP-N-acetylmuramoyl-L-alanyl-gamma-D-glutamyl-meso-2,6-diaminopimelate + D-Alanyl-D-alanine <=> ADP + Orthophosphate + UDP-N-acetylmuramoyl-L-alanyl-D-glutamyl-6-carboxy-L-lysyl-D-alanyl-D-alanine (R04617, EC 6.3.2.10). Catalysed by UDP-N-acetylmuramoyl-tripeptide--D-alanyl-D-alanine ligase: STHERM_c08940.
  UDP-N-acetylmuramoyl-L-alanyl-D-glutamyl-6-carboxy-L-lysyl-D-alanyl-D-alanine + di-trans,poly-cis-Undecaprenyl phosphate => Undecaprenyl-diphospho-N-acetylmuramoyl-L-alanyl-D-glutamyl-meso-2,6-diaminopimeloyl-D-alanyl-D-alanine. UDP-N-acetylmuramoyl-L-alanyl-D-glutamyl-6-carboxy-L-lysyl-D-alanyl-D-alanine + di-trans,poly-cis-Undecaprenyl phosphate <=> UMP + Undecaprenyl-diphospho-N-acetylmuramoyl-L-alanyl-D-glutamyl-meso-2,6-diaminopimeloyl-D-alanyl-D-alanine (R05630, EC 2.7.8.13). Catalysed by phospho-N-acetylmuramoyl-pentapeptide-transferase: STHERM_c08950.
  Undecaprenyl-diphospho-N-acetylmuramoyl-L-alanyl-D-glutamyl-meso-2,6-diaminopimeloyl-D-alanyl-D-alanine => Undecaprenyl-diphospho-N-acetylmuramoyl-(N-acetylglucosamine)-L-alanyl-D-glutamyl-meso-2,6-diaminopimeloyl-D-alanyl-D-alanine. Undecaprenyl-diphospho-N-acetylmuramoyl-L-alanyl-D-glutamyl-meso-2,6-diaminopimeloyl-D-alanyl-D-alanine + UDP-N-acetyl-alpha-D-glucosamine <=> Undecaprenyl-diphospho-N-acetylmuramoyl-(N-acetylglucosamine)-L-alanyl-D-glutamyl-meso-2,6-diaminopimeloyl-D-alanyl-D-alanine + UDP (R05032, EC 2.4.1.227). Catalysed by UDP-N-acetylglucosamine--N-acetylmuramyl-(pentapeptide) pyrophosphoryl-undecaprenol N-acetylglucosamine transferase: STHERM_c05390.
  D-Alanine <=> D-Alanyl-D-alanine. ATP + 2 D-Alanine <=> ADP + Orthophosphate + D-Alanyl-D-alanine (R01150, EC 6.3.2.4). Catalysed by D-alanine-D-alanine ligase: STHERM_c06000, STHERM_c17570.
  trans,trans-Farnesyl diphosphate => di-trans,poly-cis-Undecaprenyl diphosphate. trans,trans-Farnesyl diphosphate + 8 Isopentenyl diphosphate <=> di-trans,poly-cis-Undecaprenyl diphosphate + 8 Diphosphate (R06447, EC 2.5.1.31). Catalysed by undecaprenyl diphosphate synthase: STHERM_c13090.
  di-trans,poly-cis-Undecaprenyl diphosphate => di-trans,poly-cis-Undecaprenyl phosphate. di-trans,poly-cis-Undecaprenyl diphosphate + H2O <=> di-trans,poly-cis-Undecaprenyl phosphate + Orthophosphate (R05627, EC 3.6.1.27). Catalysed by undecaprenyl-diphosphatase: STHERM_c17870.

## Other genes on the map
  STHERM_c07150: penicillin-binding protein [K05366; EC 2.4.99.28, 3.4.16.4]
  STHERM_c00860: hypothetical protein [K05367; EC 2.4.99.28]
  STHERM_c08960: hypothetical protein [K03588; EC 2.4.99.28]
  STHERM_c10890: hypothetical protein [K05837; EC 2.4.99.28]
  STHERM_c10880: penicillin-binding protein [K05515; EC 3.4.16.4]
  STHERM_c07450: penicillin-binding protein [K03587; EC 3.4.16.4]
  STHERM_c17820: putative D-alanyl-D-alanine carboxypeptidase A [K07258; EC 3.4.16.4]
  STHERM_c16390: hypothetical protein [K07260; EC 3.4.17.14]

The pathway described above: Peptidoglycan biosynthesis - Winmispira thermophila DSM 6192
KEGG pathway sta00550
Class: Metabolism > Glycan biosynthesis and metabolism

Peptidoglycan is a macromolecule made of long aminosugar strands cross-linked by short peptides. It forms the cell wall in bacteria surrounding the cytoplasmic membrane. The glycan strands are typically comprised of repeating N-acetylglucosamine (GlcNAc) and N-acetylmuramic acid (MurNAc) disaccharides. Each MurNAc is linked to a peptide of three to five amino acid residues. Disaccharide subunits are first assembled on the cytoplasmic side of the bacterial membrane on a polyisoprenoid anchor (lipid I and II). Polymerization of disaccharide subunits by transglycosylases and cross-linking of glycan strands by transpeptidases occur on the other side of the membrane. Bacterial cell wall biosynthesis inhibitors form a major class of antibiotics.
